A KEGG organism pathway
Organism: Branchiostoma belcheri (Belcher's lancelet) (Eukaryotes > Animals > other Chordates > Cephalochordates)
Projected from a reference pathway through KEGG orthologs, so not all of it need apply to this organism.

## Interactions and regulation (reference wiring, genes placed by orthology)
Key: -> activation, -| inhibition, => induced expression, =| repressed expression, --- binding, -+- dissociation, ..> indirect effect, -/- lost interaction, ... state change.
109474665 [PAN2] --- 109470712 [PAN3]
109476270 [PABPC] --- 109461913 [TOB]/109476271 [TOB]
109476270 [PABPC] -> 109470712 [PAN3] (binding/association)
109476270 [PABPC] -> 109470718 [CNOT7_8]

## Genes
109484414: m7GpppX diphosphatase-like [K12584; EC 3.6.1.59]
109485263: exosome complex component CSL4-like [K07573]
109462178: exosome complex component RRP4-like [K03679]
109484415: exosome complex component RRP4-like [K03679]
109486165: exosome complex component RRP40-like [K03681]
109470630: exosome complex component RRP43-like [K12586]
109465804: exosome complex component MTR3-like [K12587]
109473873: exosome complex component RRP42-like [K12589]
109473784: exosome complex component RRP41-like [K11600]
109464126: exosome complex component RRP46-like [K12590]
109467973: exosome complex component RRP45-like [K03678]
109487685: exosome complex exonuclease RRP44-like [K12585; EC 3.1.13.-]
109479691: exosome component 10-like [K12591; EC 3.1.13.-]
109471030: nuclear nucleic acid-binding protein C1D-like isoform X1 [K12592]
109473761: M-phase phosphoprotein 6-like [K12593]
109480749: DIS3-like exonuclease 1 [K18681; EC 3.1.13.-]
109480527: non-canonical poly(A) RNA polymerase protein Trf4-1-like [K03514; EC 2.7.7.19]
109467068: superkiller viralicidic activity 2-like 2 isoform X1 [K12598; EC 5.6.2.6]
109467237: helicase SKI2W-like [K12599; EC 5.6.2.6]
109464379: LOW QUALITY PROTEIN: tetratricopeptide repeat protein 37-like [K12600]
109468983: WD repeat-containing protein 61-like isoform X1 [K12602]
109485467: CCR4-NOT transcription complex subunit 6-like [K12603; EC 3.1.13.4]
109480446: CCR4-NOT transcription complex subunit 1-like [K12604]
109482742: CCR4-NOT transcription complex subunit 2-like isoform X1 [K12605]
109462742: CCR4-NOT transcription complex subunit 3-like isoform X1 [K12580]
109463394: LOW QUALITY PROTEIN: CCR4-NOT transcription complex subunit 4-like [K10643; EC 2.3.2.27]
109470718: CCR4-NOT transcription complex subunit 7-like [K12581]
109478029: cell differentiation protein RCD1 homolog isoform X1 [K12606]
109482138: CCR4-NOT transcription complex subunit 10-like [K12607]
109472564: ATP-dependent RNA helicase DHX36-like [K14442; EC 5.6.2.6]
109483291: poly(A)-specific ribonuclease PARN-like [K01148; EC 3.1.13.4]
109484346: poly(A)-specific ribonuclease PARN-like domain-containing protein 1 [K01148; EC 3.1.13.4]
109461913: protein Tob1-like [K14443]
109476271: maternal B9.15 protein-like [K14443]
109476270: polyadenylate-binding protein 4-like isoform X1 [K13126]
109474665: PAB-dependent poly(A)-specific ribonuclease subunit PAN2-like isoform X1 [K12571; EC 3.1.13.4]
109470712: PAB-dependent poly(A)-specific ribonuclease subunit PAN3-like isoform X1 [K12572]
109469818: LOW QUALITY PROTEIN: mRNA-decapping enzyme 1A-like [K12611; EC 3.-.-.-]
109471865: m7GpppN-mRNA hydrolase-like isoform X1 [K12613; EC 3.6.1.62]
109484017: probable ATP-dependent RNA helicase DDX6 [K12614; EC 5.6.2.7]
109471881: enhancer of mRNA-decapping protein 3-like [K12615]
109473739: enhancer of mRNA-decapping protein 4-like isoform X1 [K12616]
109479675: 5'-3' exoribonuclease 1-like [K12618; EC 3.1.13.-]
109488193: 5'-3' exoribonuclease 2-like [K12619; EC 3.1.13.-]
109477070: U8 snoRNA-decapping enzyme-like [K16855; EC 3.6.1.62, 3.6.1.64]
109478584: U6 snRNA-associated Sm-like protein LSm1 [K12620]
109482336: U6 snRNA-associated Sm-like protein LSm2 [K12621]
109477262: U6 snRNA-associated Sm-like protein LSm3 [K12622]
109472709: U6 snRNA-associated Sm-like protein LSm4 [K12623]
109465342: U6 snRNA-associated Sm-like protein LSm5 [K12624]
109480820: U6 snRNA-associated Sm-like protein LSm6 [K12625]
109468902: U6 snRNA-associated Sm-like protein LSm7 [K12626]
109477238: U6 snRNA-associated Sm-like protein LSm8 [K12627]
109479939: enolase-like [K01689; EC 4.2.1.11]
109482807: polyribonucleotide nucleotidyltransferase 1, mitochondrial-like isoform X1 [K00962; EC 2.7.7.8]
109484809: probable Werner syndrome ATP-dependent helicase homolog 1 [K03654; EC 5.6.2.4]
109472075: LOW QUALITY PROTEIN: ATP-dependent DNA helicase Q-like SIM [K03654; EC 5.6.2.4]
109465538: ATP-dependent DNA helicase Q-like 3 [K03654; EC 5.6.2.4]
109483478: ATP-dependent DNA helicase Q-like SIM [K03654; EC 5.6.2.4]
109469398: ATP-dependent 6-phosphofructokinase, muscle type-like [K00850; EC 2.7.1.11]
109478517: stress-70 protein, mitochondrial-like [K04043]
109478769: 60 kDa heat shock protein, mitochondrial-like [K04077; EC 5.6.1.7]

The pathway described above: RNA degradation - Branchiostoma belcheri (Belcher's lancelet)
KEGG pathway bbel03018
Class: Genetic Information Processing > Folding, sorting and degradation

The correct processing, quality control and turnover of cellular RNA molecules are critical to many aspects in the expression of genetic information. In eukaryotes, two major pathways of mRNA decay exist and both pathways are initiated by poly(A) shortening of the mRNA. In the 5' to 3' pathway, this is followed by decapping which then permits the 5' to 3' exonucleolytic degradation of transcripts. In the 3' to 5' pathway, the exosome, a large multisubunit complex, plays a key role. The exosome exists in archaeal cells, too. In bacteria, endoribonuclease E, a key enzyme involved in RNA decay and processing, organizes a protein complex called degradosome. RNase E or R interacts with the phosphate-dependent exoribonuclease polynucleotide phosphorylase, DEAD-box helicases, and additional factors in the RNA-degrading complex.

## Related pathways
mRNA surveillance pathway
